# Other glycan degradation - Apis dorsata (giant honeybee)
KEGG pathway adr00511
Organism: Apis dorsata (giant honeybee) (Eukaryotes > Animals > Insects > Hymenoptera)
The steps and any description are KEGG's general ones. This genome's genes are matched to them by orthology.
Only part of this genome's gene assignments is listed here.
Class: Metabolism > Glycan biosynthesis and metabolism

[Genes]
- alpha-Man-IIb (102679605): alpha-mannosidase [K01191; EC 3.2.1.24]
- beta-Man (102671984): beta-mannosidase [K01192; EC 3.2.1.25]
- 102677528: lysosomal acid glucosylceramidase-like [K01201; EC 3.2.1.45]
- Fuca (102679347): alpha-L-fucosidase [K01206; EC 3.2.1.51]
- ENGase (102670980): mannosyl-glycoprotein endo-beta-N-acetylglucosaminidase [K01227; EC 3.2.1.96]
- 102671637: beta-galactosidase [K12309; EC 3.2.1.23]
- LManII (102671037): lysosomal alpha-mannosidase [K12311; EC 3.2.1.24]
- Hexo1 (102678328): chitooligosaccharidolytic beta-N-acetylglucosaminidase [K12373; EC 3.2.1.52]
- 102679900: hexosaminidase D-like [K14459; EC 3.2.1.52]
- fdl (102675172): beta-hexosaminidase Fdl [K20730; EC 3.2.1.52]
